Menaquinone biosynthesis in Rhizobium oryziradicis

Class: Quinol/quinone metabolism. Proteins placed by automatic annotation (unreviewed entries).

Sub-pathway: menaquinol from 1,4-dihydroxy-2-naphthoate
Step 2 of 2: demethylmenaquinone methyltransferase (EC 2.1.1.163); 2-methoxy-6-polyprenyl-1,4-benzoquinol methylase (EC 2.1.1.201). Genes: ubiE (BJF95_17735, A0A1Q8ZSV2)
  a 2-demethylmenaquinol + S-adenosyl-L-methionine = a menaquinol + S-adenosyl-L-homocysteine + H(+) [RHEA:42640]
  a 2-methoxy-6-(all-trans-polyprenyl)benzene-1,4-diol + S-adenosyl-L-methionine = a 5-methoxy-2-methyl-3-(all-trans-polyprenyl)benzene-1,4-diol + S-adenosyl-L-homocysteine + H(+) [RHEA:28286]
